# D-Amino acid metabolism - Bacillus carboniphilus
KEGG pathway bcao00470
Organism: Bacillus carboniphilus (Prokaryotes > Bacteria > Bacilli > Bacillus)
Genes are placed on KEGG's reference pathway by orthology. The organism may not use every step.
Class: Metabolism > Metabolism of other amino acids

## Reactions
* L-Arginine <=> D-Arginine (R00567, EC 5.1.1.10). Catalysed by amino-acid racemase: LC087_16600.
* D-Alanine => D-Alanyl-D-alanine. ATP + 2 D-Alanine <=> ADP + Orthophosphate + D-Alanyl-D-alanine (R01150, EC 6.3.2.4). Catalysed by D-alanine-D-alanine ligase: LC087_15430.
* L-Glutamine <=> D-Glutamine (R00579, EC 5.1.1.10). Catalysed by amino-acid racemase: LC087_16600.
* D-Glutamine => D-Glutamate. D-Glutamine + H2O <=> D-Glutamate + Ammonia (R01579, EC 3.5.1.2). Catalysed by glutaminase: glsA (LC087_05825); phosphoribosylformylglycinamidine synthase subunit PurQ / glutaminase: purQ (LC087_16145).
* L-Serine <=> D-Serine (R00589, EC 5.1.1.10). Catalysed by amino-acid racemase: LC087_16600.
* L-Ornithine <=> D-Ornithine (R00672, EC 5.1.1.10). Catalysed by amino-acid racemase: LC087_16600.
* L-Cysteine <=> D-Cysteine (R00903, EC 5.1.1.10). Catalysed by amino-acid racemase: LC087_16600.
* LL-2,6-Diaminoheptanedioate <=> meso-2,6-Diaminoheptanedioate (R02735, EC 5.1.1.7). Catalysed by diaminopimelate epimerase: dapF (LC087_10115).
* L-Lysine <=> D-Lysine (R00460, EC 5.1.1.10). Catalysed by amino-acid racemase: LC087_16600.
